# Cationic antimicrobial peptide (CAMP) resistance - Cohnella herbarum
KEGG pathway cheb01503
Organism: Cohnella herbarum (Prokaryotes > Bacteria > Bacilli > Cohnella)
Derived from the reference map by orthology, which does not show that the pathway is active here.
Class: Human Diseases > Drug resistance: antimicrobial

[Genes]
HH215_01855: N-acetylmuramoyl-L-alanine amidase [K01448; EC 3.5.1.28]
HH215_04275: AMIN domain-containing protein [K01448; EC 3.5.1.28]
cwlD (HH215_19015): N-acetylmuramoyl-L-alanine amidase CwlD [K01448; EC 3.5.1.28]
HH215_05670: L,D-transpeptidase family protein [K19236]
HH215_11960: L,D-transpeptidase [K19236]
HH215_27550: L,D-transpeptidase [K19236]
